Citrate cycle (TCA cycle) in Schaalia turicensis
Subsystem of 131111.13 (emmamglass/PATHGENN), a genome-scale metabolic model of Schaalia turicensis. It holds 12 reactions and 15 genes.
The model file names no subsystems; reactions are grouped by the subsystem or pathway that their identifiers have in BiGG, VMH, KEGG or MetaCyc, so a group may be only a fragment of its pathway.
Identifiers like avu:BK816_02505 are KEGG genes, often of other species, which seem to stand in for this genome's matching genes.

1. Fumarate Hydratase (rxn33856_c), EC 4.2.1.2
   L-Malate <-> Fumarate + H2O  (cytosol)
   Genes: avu:BK816_02505 or ccv:CCV52592_0433 or actc:CHIBA101_0855

2. Complex_II (rxn30643_c), EC 1.3.5.1
   Q + Succinate <-> QH2 + Fumarate  (cytosol)
   Genes: caba:SBC2_75270 or soo:FBF35_08490 or soo:FBF35_08495 or soo:FBF35_08485

3. Succinate Thiokinase (rxn28991_c), EC 6.2.1.5
   ATP + CoA + Succinate <-> Succinyl-CoA + ADP + Phosphate  (cytosol)
   Genes: soo:FBF35_02420 or soo:FBF35_02415

4. 2-oxoacid dehydrogenase family protein (rxn31235_c), EC 2.3.1.61
   Dihydrolipoamide-E + Succinyl-CoA <-> S-Succinyldihydrolipoamide-E + CoA  (cytosol)
   Genes: soo:FBF35_05060

5. 2-oxoglutarate dehydrogenase E1 component, putative / oxoglutarate decarboxylase, putative / alpha-ketoglutaric dehydrogenase, putative (rxn31243_c), EC 1.2.4.2
   Enzyme N6-(lipoyl)lysine + 3-Carboxy-1-hydroxypropyl-ThPP <-> TPP + S-Succinyldihydrolipoamide-E  (cytosol)
   Genes: soo:FBF35_03310

6. 2-Oxoglutarate Dehydrogenase E1 Component, Putative / Oxoglutarate Decarboxylase, Putative / Alpha-Ketoglutaric Dehydrogenase, Putative (rxn31217_c), EC 1.2.4.2
   2-Oxoglutarate + TPP + H+ -> 3-Carboxy-1-hydroxypropyl-ThPP + CO2  (cytosol)
   Genes: soo:FBF35_03310

7. Malate Dehydrogenase (Nad) (rxn34245_c), EC 1.1.1.299, 1.1.1.37
   NAD + L-Malate <-> NADH + Oxaloacetate + H+  (cytosol)
   Genes: soo:FBF35_08265

8. Citrate Synthase (rxn34204_c), EC 2.3.3.1, 2.3.3.16, 2.3.3.3
   H2O + Acetyl-CoA + Oxaloacetate -> CoA + H+ + Citrate  (cytosol)
   Genes: asla:NCTC11923_02661

9. Aconitate Hydratase (rxn33231_c), EC 4.2.1.3, 4.2.1.4
   Citrate <-> H2O + cis-Aconitate  (cytosol)
   Genes: avc:NCTC10951_00589

10. Aconitate Hydratase, Cytoplasmic, Putative / Citrate Hydro-Lyase/Aconitase, Putative (rxn34304_c), EC 4.2.1.3
   cis-Aconitate + H2O <-> Isocitrate  (cytosol)
   Genes: avc:NCTC10951_00589

11. Isocitrate:Nadp+ Oxidoreductase (rxn32171_c), EC 1.1.1.42
   NADP + Isocitrate <-> NADPH + H+ + Oxalosuccinate  (cytosol)
   Genes: cfl:Cfla_2528

12. IDH (ambiguous) (rxn25051_c), EC 1.1.1.42, 4.1.1.-
   Oxalosuccinate + H+ -> CO2 + 2-Oxoglutarate  (cytosol)
   Genes: cfl:Cfla_2528

Genes: avu:BK816_02505, ccv:CCV52592_0433, actc:CHIBA101_0855, avc:NCTC10951_00589, soo:FBF35_02420, soo:FBF35_02415, soo:FBF35_05060, soo:FBF35_03310, caba:SBC2_75270, soo:FBF35_08490, soo:FBF35_08495, soo:FBF35_08485, soo:FBF35_08265, asla:NCTC11923_02661, cfl:Cfla_2528